Organism: Sporofaciens musculi. Proteins placed by automatic annotation (unreviewed entries).

Member: glycine hydroxymethyltransferase (EC 2.1.2.1). Genes: glyA (GN277_15765, A0A7X3MI00)
  (6R)-5,10-methylene-5,6,7,8-tetrahydrofolate + glycine + H2O = (6S)-5,6,7,8-tetrahydrofolate + L-serine [RHEA:15481]
Member: methylenetetrahydrofolate reductase (NADH) (EC 1.5.1.54); methylenetetrahydrofolate reductase [NAD(P)H] (EC 1.5.1.20). Genes: metF (GN277_12365, A0A7X3MGU8)
  (6S)-5-methyl-5,6,7,8-tetrahydrofolate + NAD(+) = (6R)-5,10-methylene-5,6,7,8-tetrahydrofolate + NADH + H(+) [RHEA:19821]
Member: formate--tetrahydrofolate ligase (EC 6.3.4.3). Genes: fhs (GN277_11395, A0A7X3MGS6)
  (6S)-5,6,7,8-tetrahydrofolate + formate + ATP = (6R)-10-formyltetrahydrofolate + ADP + phosphate [RHEA:20221]
Member: methenyltetrahydrofolate cyclohydrolase (EC 3.5.4.9); methylenetetrahydrofolate dehydrogenase (NADP(+)) (EC 1.5.1.5). Genes: folD (GN277_15755, A0A7X3MHZ9)
  (6R)-5,10-methenyltetrahydrofolate + H2O = (6R)-10-formyltetrahydrofolate + H(+) [RHEA:23700]
  (6R)-5,10-methylene-5,6,7,8-tetrahydrofolate + NADP(+) = (6R)-5,10-methenyltetrahydrofolate + NADPH [RHEA:22812]

Pathway: tetrahydrofolate interconversion (one-carbon metabolism) in Sporofaciens musculi.
